EMBL GEMs Gracilibacillus orientalis CGMCC 1 4250: Glyoxylate and dicarboxylate metabolism
Organism: Gracilibacillus orientalis CGMCC 1 4250
4 reactions and 6 genes.
The model file names no subsystems; reactions are grouped by the subsystem or pathway that their identifiers have in BiGG, VMH, KEGG or MetaCyc, so a group may be only a fragment of its pathway.

reaction | equation | compartment | EC | gene rule | PMID
GLYCTO1: Glycolate oxidase | Glycolate + O2 -> Glyoxylate + Hydrogen peroxide | cytosol | 1.1.3.15 | WP_091484740.1 | -
GLXO1: Glyoxylate oxidase | Glyoxylate + H2O + Nicotinamide adenine dinucleotide -> 2 H+ + Nicotinamide adenine dinucleotide - reduced + Oxalate | cytosol | - | WP_091479676.1 or WP_091482273.1 or WP_091482993.1 | -
GLXO3r: Glyoxylate dehydrogenase | Glyoxylate + H2O + O2 -> H+ + Hydrogen peroxide + Oxalate | cytosol | 1.2.3.5 | WP_091483784.1 | -
GLYO1: Glycine oxidase | Glycine + H2O + O2 -> Glyoxylate + Hydrogen peroxide + Ammonium | cytosol | 1.4.3.19, 1.4.3.3 | WP_091480314.1 | -

Genes: WP_091479676.1, WP_091482273.1, WP_091482993.1, WP_091483784.1, WP_091484740.1, WP_091480314.1